Protoporphyrin-IX biosynthesis in Runella defluvii

Class: Porphyrin-containing compound metabolism. Proteins placed by automatic annotation (unreviewed entries).

Sub-pathway: 5-aminolevulinate from L-glutamyl-tRNA(Glu)
Step 1 of 2: glutamyl-tRNA reductase (EC 1.2.1.70). Genes: hemA (FHS57_002822, A0A7W6EQV9)
  (S)-4-amino-5-oxopentanoate + tRNA(Glu) + NADP(+) = L-glutamyl-tRNA(Glu) + NADPH + H(+) [RHEA:12344]
Step 2 of 2: glutamate-1-semialdehyde 2,1-aminomutase (EC 5.4.3.8). Genes: hemL (FHS57_002549, A0A7W6EQE9)
  (S)-4-amino-5-oxopentanoate = 5-aminolevulinate [RHEA:14265]

Sub-pathway: coproporphyrinogen-III from 5-aminolevulinate
Step 1 of 4: porphobilinogen synthase (EC 4.2.1.24). Genes: FHS57_002688 (A0A7W6EQQ3)
  2 5-aminolevulinate = porphobilinogen + 2 H2O + H(+) [RHEA:24064]
Step 4 of 4: uroporphyrinogen decarboxylase (EC 4.1.1.37). Genes: hemE (FHS57_002724, A0A7W5ZKV0)
  uroporphyrinogen III + 4 H(+) = coproporphyrinogen III + 4 CO2 [RHEA:19865]

Sub-pathway: protoporphyrinogen-IX from coproporphyrinogen-III (AdoMet route)
Step 1 of 1: coproporphyrinogen dehydrogenase (EC 1.3.98.3). Genes: FHS57_002228 (A0A7W5ZJX0)
  coproporphyrinogen III + 2 S-adenosyl-L-methionine = protoporphyrinogen IX + 2 5'-deoxyadenosine + 2 L-methionine + 2 CO2 [RHEA:15425]

Sub-pathway: protoporphyrin-IX from protoporphyrinogen-IX
Step 1 of 1. Genes: FHS57_001284 (A0A7W5ZHL3)
  protoporphyrinogen IX + 3 A = protoporphyrin IX + 3 AH2 [RHEA:62000]
